Trans-zeatin biosynthesis

Organism: Corymbia citriodora
Source: Plant Reactome R-CCI-1119413; GO: trans-zeatin biosynthetic process (GO:0033466)

Inferred computationally, by protein orthology, from the curated rice pathway; names of forms and residue numbers follow that pathway's proteins.

Part of: Hormone signaling, transport, and metabolism; Regulation of leaf development

Steps (the source gives no order):

1. isopentenyladenosine-5'-monophosphate+H2O->isopentenyladenine+D-ribose-5-phosphate
isopentenyladenosine-5'-monophosphate + H2O → isopentenyladenine + R5P
Compartment: cytosol
Catalyst: gene-BT93_J0981
Where:
  isopentenyladenosine-5'-monophosphate = N(6)-(dimethylallyl)adenosine 5'-monophosphate
  isopentenyladenine = N(6)-dimethylallyladenine
  R5P = D-ribofuranose 5-phosphate(2-)

2. trans-zeatin riboside monophosphate->trans-zeatin+D-ribose-5-phosphate
trans-zeatin riboside monophosphate → trans-zeatin + R5P
Compartment: cytosol
Catalyst: gene-BT93_J0981
Where:
  trans-zeatin riboside monophosphate = 9-ribosyl-trans-zeatin 5'-monophosphate

Participating genes (1): gene-BT93_J0981